A KEGG organism pathway
Organism: Kitasatospora hibisci (Prokaryotes > Bacteria > Actinomycetota > Kitasatospora)
Derived from the reference map by orthology, which does not show that the pathway is active here.
Only part of this genome's gene assignments is listed here.

Genes:
ribA (ACF9IK_07100): GTP cyclohydrolase II [K01497; EC 3.5.4.25]
ACF9IK_07680: AMP-dependent synthetase/ligase [K01897; EC 6.2.1.3]
ACF9IK_23365: substrate-binding domain-containing protein [K01999]
ACF9IK_27840: ABC transporter substrate-binding protein [K02035]
ACF9IK_10285: ABC transporter permease [K02053]
secA (ACF9IK_22750): preprotein translocase subunit SecA [K03070; EC 7.4.2.8]
secE (ACF9IK_21320): preprotein translocase subunit SecE [K03073]
secG (ACF9IK_10605): preprotein translocase subunit SecG [K03075]
secY (ACF9IK_21595): preprotein translocase subunit SecY [K03076]
ffh (ACF9IK_12040): signal recognition particle subunit SRP54 [K03106; EC 3.6.5.4]
ftsY (ACF9IK_12070): fused signal recognition particle receptor [K03110]
yajC (ACF9IK_28515): preprotein translocase subunit YajC [K03210]
ACF9IK_13870: ABC transporter ATP-binding protein [K10823]
ACF9IK_13920: ABC transporter ATP-binding protein [K10823]
ACF9IK_13880: ABC transporter permease [K15582]
ACF9IK_13905: ABC transporter permease [K15582]
ACF9IK_13930: ABC transporter permease [K15582]
ACF9IK_33145: M4 family metallopeptidase [K20273]
ACF9IK_13955: lantibiotic dehydratase [K20483; EC 3.13.2.4]
ACF9IK_30065: lanthionine synthetase C family protein [K20484; EC 3.13.2.4]

The pathway described above: Quorum sensing - Kitasatospora hibisci
KEGG pathway knb02024
Class: Cellular Processes > Cellular community - prokaryotes
